Organism: Mycolicibacterium chubuense. Proteins placed by automatic annotation (unreviewed entries).

Sub-pathway: pyridoxal 5'-phosphate from pyridoxine 5'-phosphate
Step 1 of 1: pyridoxal 5'-phosphate synthase (EC 1.4.3.5). Genes: pdxH (MCHUDSM44219_03791, A0A0J6VVP3)
  pyridoxine 5'-phosphate + O2 = pyridoxal 5'-phosphate + H2O2 [RHEA:15149]
  pyridoxamine 5'-phosphate + O2 + H2O = pyridoxal 5'-phosphate + H2O2 + NH4(+) [RHEA:15817]

Pathway: pyridoxal 5'-phosphate salvage (cofactor metabolism) in Mycolicibacterium chubuense.
